One subsystem of EMBL GEMs Streptomyces varsoviensis NRRL ISP 5346, a genome-scale metabolic model of Streptomyces varsoviensis NRRL ISP 5346: 4 reactions and 3 genes.
The model file names no subsystems; reactions are grouped by the subsystem or pathway that their identifiers have in BiGG, VMH, KEGG or MetaCyc, so a group may be only a fragment of its pathway.

1. Galactose 1 phosphate uridylyltransferase, EC 2.7.7.64
   Alpha-D-Galactose 1-phosphate + H+ + UTP <-> Diphosphate + UDPgalactose  (cytosol)
   Genes: WP_030888446.1

2. Raffinose galactohydrolase, EC 3.2.1.22
   H2O + Raffinose -> D-Galactose + Sucrose  (cytosol)
   Genes: WP_030890218.1

3. Beta-glucuronidase (tryptophanyl)
   H2O + Tryptophanyl-beta-D-glucuronide -> D-Glucuronate + H+ + L-Tryptophan  (cytosol)
   Genes: WP_078643481.1

4. Glucuronosyltransferase (tryptophanyl)
   L-Tryptophan + UDP-D-glucuronate <-> UDP + Tryptophanyl-beta-D-glucuronide  (cytosol)

Subsystem: Galactose metabolism